S-adenosylmethioninamine biosynthesis in Burkholderia lata

Class: Amine and polyamine biosynthesis. Proteins placed by automatic annotation (unreviewed entries).

Sub-pathway: S-adenosylmethioninamine from S-adenosyl-L-methionine
Step 1 of 1: adenosylmethionine decarboxylase (EC 4.1.1.50). Genes: speH (Bcep18194_B0820, Q399C7)
  S-adenosyl-L-methionine + H(+) = S-adenosyl 3-(methylsulfanyl)propylamine + CO2 [RHEA:15981]
